Homologous recombination - Mesorhizobium onobrychidis
KEGG pathway moh03440
Organism: Mesorhizobium onobrychidis (Prokaryotes > Bacteria > Alphaproteobacteria > Mesorhizobium)
Genes are placed on KEGG's reference pathway by orthology. The organism may not use every step.
Class: Genetic Information Processing > Replication and repair

Genes:
  recJ (IHQ72_19610): single-stranded-DNA-specific exonuclease RecJ [K07462; EC 3.1.-.-]
  IHQ72_20310: single-stranded DNA-binding protein [K03111]
  recF (IHQ72_00015): DNA replication/repair protein RecF [K03629]
  recO (IHQ72_26135): DNA repair protein RecO [K03584]
  recR (IHQ72_00260): recombination protein RecR [K06187]
  recA (IHQ72_23550): recombinase RecA [K03553]
  polA (IHQ72_09310): DNA polymerase I [K02335; EC 2.7.7.7]
  ruvA (IHQ72_06005): Holliday junction branch migration protein RuvA [K03550]
  ruvB (IHQ72_06010): Holliday junction branch migration DNA helicase RuvB [K03551; EC 5.6.2.4]
  ruvC (IHQ72_05990): crossover junction endodeoxyribonuclease RuvC [K01159; EC 3.1.21.10]
  recG (IHQ72_19900): ATP-dependent DNA helicase RecG [K03655; EC 5.6.2.4]
  dnaE (IHQ72_19770): DNA polymerase III subunit alpha [K02337; EC 2.7.7.7]
  IHQ72_00010: DNA polymerase III subunit beta [K02338; EC 2.7.7.7]
  IHQ72_00275: DNA polymerase III subunit gamma/tau [K02343; EC 2.7.7.7]
  IHQ72_03980: DNA polymerase III subunit delta [K02340; EC 2.7.7.7]
  IHQ72_21985: DNA polymerase III subunit delta' [K02341; EC 2.7.7.7]
  dnaQ (IHQ72_03910): DNA polymerase III subunit epsilon [K02342; EC 2.7.7.7]
  IHQ72_25765: DNA polymerase III subunit chi [K02339; EC 2.7.7.7]
  IHQ72_05410: primosomal protein N' [K04066; EC 5.6.2.4]
